# Endocytosis - Antechinus flavipes (yellow-footed antechinus)
KEGG pathway afz04144
Organism: Antechinus flavipes (yellow-footed antechinus) (Eukaryotes > Animals > Mammals > other Metatheria)
Derived from the reference map by orthology, which does not show that the pathway is active here.
Class: Cellular Processes > Transport and catabolism

Endocytosis is a mechanism for cells to remove ligands, nutrients, and plasma membrane (PM) proteins, and lipids from the cell surface, bringing them into the cell interior. Transmembrane proteins entering through clathrin-dependent endocytosis (CDE) have sequences in their cytoplasmic domains that bind to the APs (adaptor-related protein complexes) and enable their rapid removal from the PM. In addition to APs and clathrin, there are numerous accessory proteins including dynamin. Depending on the various proteins that enter the endosome membrane, these cargoes are sorted to distinct destinations. Some cargoes, such as nutrient receptors, are recycled back to the PM. Ubiquitylated membrane proteins, such as activated growth-factor receptors, are sorted into intraluminal vesicles and eventually end up in the lysosome lumen via multivesicular endosomes (MVEs). There are distinct mechanisms of clathrin-independent endocytosis (CIE) depending upon the cargo and the cell type.

Interactions and regulation (reference wiring, genes placed by orthology):
* Key: -> activation, -| inhibition, => induced expression, =| repressed expression, --- binding, -+- dissociation, ..> indirect effect, -/- lost interaction, ... state change.
* TGFBR1/TGFBR2 phosphorylates SMAD2/SMAD3
* the complex of SH3KBP1 + SH3GL3 group (SH3GL3, SH3GL1, SH3GL2, SH3GLB1, SH3GLB2, 127541767 [SH3GL]) + CBLB/CBLC --- EGFR group (EGFR, PDGFRA, FGFR2, FGFR3, FGFR4, IGF1R)
* the complex of EPN1/EPN3/EPN2 + EPS15/EPS15L1 --- EGFR group
* the complex of CLTA group (CLTA, CLTB, CLTCL1, CLTC) + AP2A2 group (AP2A2, AP2A1, AP2B1, AP2M1, AP2S1) --- EHD2
* CBLB group (CBLB, CBLC, NEDD4, NEDD4L, MDM2, TRAF6, RNF41, ITCH, SMURF1, SMURF2, WWP1, 127538796 [MDM2], 127540734 [RNF41]) ubiquitinates EGFR group
* the complex of LDLRAP1 + DAB2 --- LDLR
* The complex of GRK7 group (GRK7, GRK1, GRK2, GRK3, GRK4, GRK6, GRK5) + ARRB2/ARRB1/127546692 [ARRB] phosphorylates CXCR1 group (CXCR1, CXCR4, 127564552 [CCR5], 127564643 [CCR5], 127557757 [CXCR2])
* RHOA/127541249 [RHOA]/127549354 [RHOA] --- IL2RA/IL2RB/IL2RG
* SRC phosphorylates CAV1/CAV2/CAV3
* EHD3 --- RBSN
* RBSN --- RAB4A; EHD1/127562272 [EHD1]
* RAB4A --- RUFY1/RUFY2
* EHD1/127562272 [EHD1] --- RAB11FIP2 group (RAB11FIP2, RAB11FIP5, RAB11FIP1, 127550293 [RAB11FIP1_2_5])
* RAB11FIP2 group --- RAB11A/RAB11B
* VPS45 --- RBSN
* CHMP5 --- VPS4B/VPS4A
* VPS4B/VPS4A --- VTA1
* CHMP7 --- CHMP4B/CHMP4A/CHMP4C
* CHMP4B/CHMP4A/CHMP4C --- PDCD6IP
* CHMP1A/127541219 [CHMP1]/127542915 [CHMP1] --- the complex of VPS4B/VPS4A + VTA1; CHMP2A/CHMP2B
* HGS --- STAM/STAM2
* MVB12B/MVB12A --- PDCD6IP

Genes:
* ARF6 (127549772): ADP-ribosylation factor 6 [K07941]
* PIP5K1B (127538195): phosphatidylinositol 4-phosphate 5-kinase type-1 beta [K00889; EC 2.7.1.68]
* PIP5K1C (127544975): phosphatidylinositol 4-phosphate 5-kinase type-1 gamma isoform X1 [K00889; EC 2.7.1.68]
* 127561231: putative PIP5K1A and PSMD4-like protein [K00889; EC 2.7.1.68]
* PIP5KL1 (127550834): phosphatidylinositol 4-phosphate 5-kinase-like protein 1 isoform X1 [K13712; EC 2.7.1.68]
* PLD1 (127552875): phospholipase D1 [K01115; EC 3.1.4.4]
* PLD2 (127560933): phospholipase D2 [K01115; EC 3.1.4.4]
* DNM3 (127562900): dynamin-3 isoform X1 [K01528; EC 3.6.5.5]
* DNM1 (127550845): dynamin-1 isoform X1 [K01528; EC 3.6.5.5]
* DNM2 (127544744): dynamin-2 isoform X1 [K23484; EC 3.6.5.5]
* CLTA (127561091): clathrin light chain A isoform X1 [K04644]
* CLTB (127550256): clathrin light chain B isoform X1 [K04645]
* CLTCL1 (127545724): clathrin heavy chain 2 isoform X1 [K04646]
* CLTC (127559959): clathrin heavy chain 1 isoform X1 [K04646]
* AP2A2 (127541353): AP-2 complex subunit alpha-2 [K11824]
* AP2A1 (127556593): AP-2 complex subunit alpha-1 isoform X1 [K11824]
* AP2B1 (127559002): AP-2 complex subunit beta isoform X1 [K11825]
* AP2M1 (127563389): AP-2 complex subunit mu [K11826]
* AP2S1 (127556267): AP-2 complex subunit sigma isoform X1 [K11827]
* EHD2 (127556238): EH domain-containing protein 2 [K12469]
* TGFBR1 (127541471): TGF-beta receptor type-1 [K04674; EC 2.7.11.30]
* TGFBR2 (127538005): TGF-beta receptor type-2 [K04388; EC 2.7.11.30]
* ZFYVE9 (127563321): zinc finger FYVE domain-containing protein 9 isoform X1 [K04679]
* ZFYVE16 (127559099): zinc finger FYVE domain-containing protein 16 isoform X1 [K04679]
* PML (127551992): protein PML isoform X1 [K10054; EC 2.3.2.-]
* SMAD2 (127543521): mothers against decapentaplegic homolog 2 [K04500]
* SMAD3 (127551234): mothers against decapentaplegic homolog 3 isoform X1 [K23605]
* TFRC (127554186): transferrin receptor protein 1 [K06503]
* EGFR (127553324): epidermal growth factor receptor [K04361; EC 2.7.10.1]
* PDGFRA (127539873): platelet-derived growth factor receptor alpha [K04363; EC 2.7.10.1]
* FGFR2 (127551650): fibroblast growth factor receptor 2 isoform X1 [K05093; EC 2.7.10.1]
* FGFR3 (127541109): fibroblast growth factor receptor 3 isoform X1 [K05094; EC 2.7.10.1]
* FGFR4 (127550271): fibroblast growth factor receptor 4 [K05095; EC 2.7.10.1]
* IGF1R (127551347): insulin-like growth factor 1 receptor [K05087; EC 2.7.10.1]
* CBLB (127554025): E3 ubiquitin-protein ligase CBL-B isoform X1 [K22517; EC 2.3.2.27]
* CBLC (127556351): LOW QUALITY PROTEIN: E3 ubiquitin-protein ligase CBL-C [K22518; EC 2.3.2.27]
* SH3KBP1 (127553983): SH3 domain-containing kinase-binding protein 1 isoform X1 [K12470]
* 127541767: endophilin-A2-like [K11247]
* SH3GL3 (127551449): endophilin-A3 [K11247]
* SH3GL1 (127544939): endophilin-A2 isoform X1 [K11247]
* SH3GL2 (127555049): endophilin-A1 [K11247]
* SH3GLB1 (127563059): endophilin-B1 isoform X1 [K11248]
* SH3GLB2 (127550875): endophilin-B2 isoform X1 [K21269]
* AMPH (127550089): amphiphysin isoform X1 [K12562]
* BIN1 (127554297): myc box-dependent-interacting protein 1 isoform X1 [K12562]
* EPN1 (127556735): epsin-1 isoform X1 [K12471]
* EPN3 (127560059): epsin-3 isoform X1 [K12471]
* EPN2 (127561362): epsin-2 isoform X1 [K12471]
* EPS15 (127563329): epidermal growth factor receptor substrate 15 isoform X1 [K12472]
* EPS15L1 (127545049): epidermal growth factor receptor substrate 15-like 1 isoform X1 [K12472]
* SPART (127554669): spartin isoform X1 [K19366]
* NEDD4 (127551180): E3 ubiquitin-protein ligase NEDD4 isoform X1 [K10591; EC 2.3.2.26]
* NEDD4L (127543470): E3 ubiquitin-protein ligase NEDD4-like isoform X1 [K13305; EC 2.3.2.26]
* MDM2 (127564477): E3 ubiquitin-protein ligase Mdm2 isoform X1 [K06643; EC 2.3.2.27]
* 127538796: E3 ubiquitin-protein ligase Mdm2-like [K06643; EC 2.3.2.27]
* TRAF6 (127542124): LOW QUALITY PROTEIN: TNF receptor-associated factor 6 [K03175; EC 2.3.2.27]
* RNF41 (127538910): E3 ubiquitin-protein ligase NRDP1 isoform X1 [K11981; EC 2.3.2.27]
* 127540734: E3 ubiquitin-protein ligase NRDP1-like [K11981; EC 2.3.2.27]
* ITCH (127550337): E3 ubiquitin-protein ligase Itchy homolog [K05632; EC 2.3.2.26]
* SMURF1 (127563409): E3 ubiquitin-protein ligase SMURF1 isoform X1 [K04678; EC 2.3.2.26]
* SMURF2 (127560585): E3 ubiquitin-protein ligase SMURF2 isoform X1 [K04678; EC 2.3.2.26]
* WWP1 (127544255): NEDD4-like E3 ubiquitin-protein ligase WWP1 isoform X1 [K05633; EC 2.3.2.26]
* LDLR (127544754): low-density lipoprotein receptor isoform X1 [K12473]
* LDLRAP1 (127555690): low density lipoprotein receptor adapter protein 1 isoform X1 [K12474]
* DAB2 (127556799): LOW QUALITY PROTEIN: disabled homolog 2 [K12475]
* 127564552: C-C chemokine receptor type 5-like [K04180]
* 127564643: C-C chemokine receptor type 5-like [K04180]
* CXCR1 (127557755): C-X-C chemokine receptor type 1 [K04175]
* 127557757: C-X-C chemokine receptor type 2-like [K05050]
* CXCR4 (127554363): C-X-C chemokine receptor type 4 [K04189]
* GRK7 (127552998): rhodopsin kinase GRK7 [K00909; EC 2.7.11.14]
* GRK1 (127553499): rhodopsin kinase GRK1 [K00909; EC 2.7.11.14]
* GRK2 (127541284): beta-adrenergic receptor kinase 1 [K00910; EC 2.7.11.15]
* GRK3 (127545614): beta-adrenergic receptor kinase 2 [K00910; EC 2.7.11.15]
* GRK4 (127541253): G protein-coupled receptor kinase 4 [K08291; EC 2.7.11.16]
* GRK6 (127550285): G protein-coupled receptor kinase 6 isoform X1 [K08291; EC 2.7.11.16]
* GRK5 (127551629): G protein-coupled receptor kinase 5 [K08291; EC 2.7.11.16]
* 127546692: beta-arrestin-1-like [K04439]
* ARRB2 (127560926): beta-arrestin-2 [K04439]
* ARRB1 (127555072): beta-arrestin-1 isoform X1 [K04439]
* WASL (127537950): actin nucleation-promoting factor WASL isoform X1 [K23612]
* ACTR2 (127548146): actin-related protein 2 isoform X1 [K17260]
* ACTR3B (127564185): actin-related protein 3B isoform X1 [K18584]
* ACTR3 (127554344): actin-related protein 3 [K18584]
* 127554901: LOW QUALITY PROTEIN: actin-related protein 3-like [K18584]
* ARPC1B (127563333): actin-related protein 2/3 complex subunit 1B [K05757]
* ARPC1A (127563387): actin-related protein 2/3 complex subunit 1A isoform X1 [K05757]
* ARPC2 (127553115): actin-related protein 2/3 complex subunit 2 [K05758]
* ARPC3 (127545459): actin-related protein 2/3 complex subunit 3 [K05756]
* ARPC4 (127551785): actin-related protein 2/3 complex subunit 4 [K05755]
* ARPC5 (127562810): actin-related protein 2/3 complex subunit 5 [K05754]
* ARPC5L (127550572): actin-related protein 2/3 complex subunit 5-like protein [K05754]
* WIPF3 (127539311): WAS/WASL-interacting protein family member 3 [K19475]
* WIPF2 (127560191): WAS/WASL-interacting protein family member 2 [K19475]
* WIPF1 (127554554): WAS/WASL-interacting protein family member 1 [K19475]
* 127563001: heat shock 70 kDa protein 6-like [K03283]
* 127563002: heat shock 70 kDa protein 6-like [K03283]
* 127563003: heat shock 70 kDa protein 6 [K03283]
* HSPA8 (127554403): heat shock cognate 71 kDa protein [K03283]
* 127561079: heat shock 70 kDa protein 1 [K03283]
* 127561080: heat shock 70 kDa protein 1-like [K03283]
* DNAJC6 (127563193): putative tyrosine-protein phosphatase auxilin isoform X1 [K09526]
* WASHC4 (127537960): WASH complex subunit 4 [K18465]
* WASHC5 (127544440): WASH complex subunit 5 [K18464]
* WASHC1 (127539341): WASH complex subunit 1 [K18461]
* WASHC3 (127537801): WASH complex subunit 3 isoform X1 [K18463]
* CAPZA1 (127559319): F-actin-capping protein subunit alpha-1 [K10364]
* CAPZA2 (127539425): F-actin-capping protein subunit alpha-2 [K10364]
* CAPZA3 (127539482): F-actin-capping protein subunit alpha-3 [K10364]
* CAPZB (127555778): F-actin-capping protein subunit beta isoform X1 [K10365]
* VPS29 (127545462): vacuolar protein sorting-associated protein 29 isoform X1 [K18467]
* VPS26A (127552095): vacuolar protein sorting-associated protein 26A isoform X1 [K18466]
* VPS26B (127554785): vacuolar protein sorting-associated protein 26B [K18466]
* VPS35 (127550670): vacuolar protein sorting-associated protein 35 isoform X1 [K18468]
* 127555312: sorting nexin-12-like [K17918]
* SNX3 (127562061): sorting nexin-3 [K17918]
* SNX12 (127542373): sorting nexin-12 [K17918]
* USP8 (127551143): ubiquitin carboxyl-terminal hydrolase 8 isoform X1 [K11839; EC 3.4.19.12]
* STAMBP (127547323): STAM-binding protein [K11866; EC 3.4.19.12]
* RAB7A (127553068): ras-related protein Rab-7a [K07897; EC 3.6.5.2]
* HGS (127560638): hepatocyte growth factor-regulated tyrosine kinase substrate isoform X1 [K12182]
* STAM (127563989): signal transducing adapter molecule 1 [K04705]
* STAM2 (127554657): signal transducing adapter molecule 2 isoform X1 [K04705]
* TSG101 (127540664): tumor susceptibility gene 101 protein [K12183]
* MVB12B (127550580): multivesicular body subunit 12B isoform X1 [K12186]
* MVB12A (127544680): multivesicular body subunit 12A [K12186]
* VPS28 (127544592): vacuolar protein sorting-associated protein 28 homolog [K12184]
* VPS37D (127558678): vacuolar protein sorting-associated protein 37D [K12185]
* VPS37B (127545418): vacuolar protein sorting-associated protein 37B [K12185]
* VPS37C (127539687): vacuolar protein sorting-associated protein 37C isoform X1 [K12185]
* VPS37A (127540670): vacuolar protein sorting-associated protein 37A isoform X1 [K12185]
* SNF8 (127560287): vacuolar-sorting protein SNF8 isoform X1 [K12188]
* VPS36 (127555218): vacuolar protein-sorting-associated protein 36 [K12190]
* VPS25 (127560100): vacuolar protein-sorting-associated protein 25 [K12189]
* CHMP6 (127560661): charged multivesicular body protein 6 [K12195]
* CHMP4B (127550329): charged multivesicular body protein 4b [K12194]
* CHMP4A (127551090): charged multivesicular body protein 4a isoform X1 [K12194]
* CHMP4C (127543719): charged multivesicular body protein 4c [K24782]
* CHMP3 (127547464): charged multivesicular body protein 3 [K12193]
* CHMP2A (127556917): charged multivesicular body protein 2a [K12191]
* CHMP2B (127553565): charged multivesicular body protein 2b [K12192]
* CHMP7 (127548340): charged multivesicular body protein 7 [K15053]
* VPS4B (127543681): vacuolar protein sorting-associated protein 4B [K12196]
* VPS4A (127547740): vacuolar protein sorting-associated protein 4A [K12196]
* VTA1 (127562274): vacuolar protein sorting-associated protein VTA1 homolog [K12199]
* 127541219: charged multivesicular body protein 1b-1-like [K12197]
* 127542915: charged multivesicular body protein 1b-2 [K12197]
* CHMP1A (127547772): charged multivesicular body protein 1a [K12197]
* CHMP5 (127561953): charged multivesicular body protein 5 [K12198]
* IST1 (127547716): IST1 homolog [K19476]
* PDCD6IP (127549334): programmed cell death 6-interacting protein [K12200]
* SPG21 (127551263): maspardin [K19367]
* IGF2R (127562388): cation-independent mannose-6-phosphate receptor [K06564]
* SNX2 (127562331): sorting nexin-2 [K17917]
* SNX1 (127551280): sorting nexin-1 [K17917]
* SNX6 (127549730): sorting nexin-6 isoform X1 [K17920]
* SNX32 (127540072): sorting nexin-32 [K17920]
* SNX5 (127548459): sorting nexin-5 [K17920]
* SRC (127550415): proto-oncogene tyrosine-protein kinase Src isoform X1 [K05704; EC 2.7.10.2]
* HRAS (127540068): GTPase HRas [K02833]
* IL2RA (127538217): interleukin-2 receptor subunit alpha [K05068]
* IL2RB (127538169): interleukin-2 receptor subunit beta [K05069]
* IL2RG (127542639): cytokine receptor common subunit gamma [K05070]
* 127541249: transforming protein RhoA-like isoform X1 [K04513]
* 127549354: transforming protein RhoA-like [K04513]
* RHOA (127554850): transforming protein RhoA [K04513]
* 127561112: BOLA class I histocompatibility antigen, alpha chain BL3-7-like [K06751]
* 127561627: DLA class I histocompatibility antigen, A9/A9 alpha chain-like isoform X1 [K06751]
* 127561733: class I histocompatibility antigen, Gogo-OKO alpha chain-like isoform X1 [K06751]
* 127561629: patr class I histocompatibility antigen, B-2 alpha chain-like isoform X1 [K06751]
* 127555253: folate receptor alpha-like [K13649]
* CAV1 (127563962): caveolin-1 isoform X1 [K06278]
* CAV2 (127564303): caveolin-2 [K12958]
* CAV3 (127548380): caveolin-3 [K12959]
* EHD3 (127548629): EH domain-containing protein 3 [K12476]
* EHD4 (127549273): EH domain-containing protein 4 [K12477]
* EEA1 (127539414): early endosome antigen 1 isoform X1 [K12478]
* RAB5A (127539208): ras-related protein Rab-5A [K07887]
* RAB5B (127564953): ras-related protein Rab-5B [K07888]
* RAB5C (127560131): ras-related protein Rab-5C [K07889]
* RABEP1 (127558241): rab GTPase-binding effector protein 1 isoform X1 [K12480]
* RBSN (127552332): rabenosyn-5 [K12481]
* RAB4A (127559670): ras-related protein Rab-4A [K07879]
* RUFY1 (127550098): RUN and FYVE domain-containing protein 1 isoform X1 [K12482]
* RUFY2 (127552104): RUN and FYVE domain-containing protein 2 isoform X1 [K12482]
* 127562272: EH domain-containing protein 1-like [K12483]
* EHD1 (127540092): EH domain-containing protein 1 isoform X1 [K12483]
* VPS45 (127559123): vacuolar protein sorting-associated protein 45 [K12479]
* SNX4 (127554171): sorting nexin-4 isoform X1 [K17919]
* RAB22A (127548957): ras-related protein Rab-22A [K07891]
* RAB31 (127544025): ras-related protein Rab-31 [K07891]
* RAB10 (127548774): ras-related protein Rab-10 [K07903]
* RAB8A (127545044): ras-related protein Rab-8A [K07901]
* RAB35 (127545544): ras-related protein Rab-35 isoform X1 [K07876]
* RAB11A (127551247): ras-related protein Rab-11A [K07904]
* RAB11B (127545302): ras-related protein Rab-11B [K07905]
* RAB11FIP2 (127551626): rab11 family-interacting protein 2 isoform X1 [K12484]
* RAB11FIP5 (127547384): rab11 family-interacting protein 5 isoform X1 [K12484]
* RAB11FIP1 (127548226): rab11 family-interacting protein 1 isoform X1 [K12484]
* 127550293: rab11 family-interacting protein 2-like [K12484]
* ZFYVE27 (127551759): protrudin isoform X1 [K19368]
* KIF5B (127563991): kinesin-1 heavy chain [K10396; EC 5.6.1.3]
* KIF5A (127538343): kinesin heavy chain isoform X1 [K10396; EC 5.6.1.3]
* KIF5C (127554389): kinesin heavy chain [K10396; EC 5.6.1.3]
* RAB11FIP3 (127542974): rab11 family-interacting protein 3 isoform X1 [K12485]
* RAB11FIP4 (127558958): rab11 family-interacting protein 4 isoform X1 [K12485]
* PARD3 (127564166): partitioning defective 3 homolog isoform X1 [K04237]
* PARD6B (127548914): partitioning defective 6 homolog beta [K06093]
* PARD6G (127544093): partitioning defective 6 homolog gamma [K06093]
* PARD6A (127547893): partitioning defective 6 homolog alpha isoform X1 [K06093]
* 127561495: partitioning defective 6 homolog gamma-like [K06093]
* PRKCZ (127555989): protein kinase C zeta type isoform X1 [K18952; EC 2.7.11.13]
* PRKCI (127552867): protein kinase C iota type [K06069; EC 2.7.11.13]
* 127564730: cell division control protein 42 homolog [K04393]
* CDC42 (127555744): cell division control protein 42 homolog isoform X1 [K04393]
* SMAP2 (127555481): stromal membrane-associated protein 2 [K12486]
* SMAP1 (127561900): stromal membrane-associated protein 1 isoform X1 [K12486]
* GIT1 (127558889): ARF GTPase-activating protein GIT1 isoform X1 [K05737]
* GIT2 (127545609): ARF GTPase-activating protein GIT2 isoform X1 [K12487]
* ASAP3 (127555722): arf-GAP with SH3 domain, ANK repeat and PH domain-containing protein 3 [K12488]
* ASAP1 (127544455): arf-GAP with SH3 domain, ANK repeat and PH domain-containing protein 1 isoform X1 [K12488]
* ASAP2 (127548610): arf-GAP with SH3 domain, ANK repeat and PH domain-containing protein 2 isoform X1 [K12488]
* ACAP3 (127556031): arf-GAP with coiled-coil, ANK repeat and PH domain-containing protein 3 [K12489]
* ACAP2 (127558296): arf-GAP with coiled-coil, ANK repeat and PH domain-containing protein 2 isoform X1 [K12489]
* ACAP1 (127560893): arf-GAP with coiled-coil, ANK repeat and PH domain-containing protein 1 isoform X1 [K12489]
* ARAP1 (127555105): arf-GAP with Rho-GAP domain, ANK repeat and PH domain-containing protein 1 isoform X1 [K18439]
* ARAP2 (127541771): arf-GAP with Rho-GAP domain, ANK repeat and PH domain-containing protein 2 [K18440]
* ARAP3 (127550035): arf-GAP with Rho-GAP domain, ANK repeat and PH domain-containing protein 3 isoform X1 [K12490]
* AGAP1 (127562971): arf-GAP with GTPase, ANK repeat and PH domain-containing protein 1 isoform X1 [K12491]
* AGAP3 (127539035): arf-GAP with GTPase, ANK repeat and PH domain-containing protein 3 isoform X1 [K12491]
* AGAP2 (127538220): arf-GAP with GTPase, ANK repeat and PH domain-containing protein 2 isoform X1 [K17848]
* ARFGAP1 (127549017): ADP-ribosylation factor GTPase-activating protein 1 isoform X1 [K12492]
* ARFGAP3 (127538462): LOW QUALITY PROTEIN: ADP-ribosylation factor GTPase-activating protein 3 [K12493]
* ARFGAP2 (127540976): ADP-ribosylation factor GTPase-activating protein 2 isoform X1 [K12493]
* PSD2 (127549988): PH and SEC7 domain-containing protein 2 isoform X1 [K12494]
* PSD (127551518): PH and SEC7 domain-containing protein 1 [K12494]
* PSD4 (127547599): PH and SEC7 domain-containing protein 4 [K12494]
* PSD3 (127548295): PH and SEC7 domain-containing protein 3 isoform X1 [K12494]
* IQSEC3 (127564223): IQ motif and SEC7 domain-containing protein 3 isoform X1 [K12495]
* IQSEC2 (127542694): LOW QUALITY PROTEIN: IQ motif and SEC7 domain-containing protein 2 [K12495]
* IQSEC1 (127553176): IQ motif and SEC7 domain-containing protein 1 isoform X1 [K12495]
* CYTH3 (127564410): cytohesin-3 isoform X1 [K18441]
* CYTH2 (127556533): cytohesin-2 [K18441]
* CYTH4 (127538177): cytohesin-4 [K18441]
* CYTH1 (127560689): cytohesin-1 isoform X1 [K18441]
* ARFGEF2 (127548886): brefeldin A-inhibited guanine nucleotide-exchange protein 2 [K18442]
* ARFGEF1 (127543793): brefeldin A-inhibited guanine nucleotide-exchange protein 1 isoform X1 [K18442]
* GBF1 (127551506): Golgi-specific brefeldin A-resistance guanine nucleotide exchange factor 1 isoform X1 [K18443]
* 127558126: ADP-ribosylation factor 1-like isoform X1 [K07937]
* ARF3 (127538296): ADP-ribosylation factor 3 [K07938]
* ARF4 (127550517): ADP-ribosylation factor 4 [K07939]
* ARF5 (127539198): ADP-ribosylation factor 5 [K07940]

Compounds on the reference map, across all species:
GDP; GTP; 1-Phosphatidyl-1D-myo-inositol 3-phosphate; 1-Phosphatidyl-D-myo-inositol 4,5-bisphosphate; Phosphatidylinositol-3,4,5-trisphosphate; 1-Phosphatidyl-1D-myo-inositol 3,5-bisphosphate

Related pathways:
* Cytokine-cytokine receptor interaction; Phosphatidylinositol signaling system; SNARE interactions in vesicular transport; Lysosome; TGF-beta signaling pathway
